Solute transport > carrier-mediated transport > CPA superfamily > CPA-1 family
Acer truncatum, MapMan bin assignment (PLAZA 5.0)

Identifier: 24.2.8.1
Parent bin: Solute transport > carrier-mediated transport > CPA superfamily
Child terms with annotated genes: Solute transport > carrier-mediated transport > CPA superfamily > CPA-1 family > proton:cation antiporter (NHX) (5); Solute transport > carrier-mediated transport > CPA superfamily > CPA-1 family > proton:lithium/sodium cation antiporter (SOS1) (1)

Solute transport > carrier-mediated transport > CPA superfamily > CPA-1 family > proton:cation antiporter (NHX) (5):
Atru.chr1.2250_Atru.chr1.2251 Atru.chr2.3585 Atru.chr2.493 Atru.chr2.637 Atru.chr4.2748

Solute transport > carrier-mediated transport > CPA superfamily > CPA-1 family > proton:lithium/sodium cation antiporter (SOS1) (1):
- Atru.chr11.983
